A KEGG organism pathway
Organism: Agarivorans sp. OAG1 (Prokaryotes > Bacteria > other Gammaproteobacteria > Agarivorans)
Derived from the reference map by orthology, which does not show that the pathway is active here.

[Reaction sequence 1]
Step 1: L-Valine <=> 3-Methyl-2-oxobutanoic acid. L-Valine + 2-Oxoglutarate <=> 3-Methyl-2-oxobutanoic acid + L-Glutamate (R01214, EC 2.6.1.42). Catalysed by branched-chain amino acid aminotransferase: OAG1_12110.
Step 2: 3-Methyl-2-oxobutanoic acid => 2-Dehydropantoate. 5,10-Methylenetetrahydrofolate + 3-Methyl-2-oxobutanoic acid + H2O <=> Tetrahydrofolate + 2-Dehydropantoate (R01226, EC 2.1.2.11). Catalysed by 3-methyl-2-oxobutanoate hydroxymethyltransferase: panB (OAG1_06110).
Step 3: 2-Dehydropantoate <=> (R)-Pantoate. (R)-Pantoate + NADP+ <=> 2-Dehydropantoate + NADPH + H+ (R02472, EC 1.1.1.169). Catalysed by 2-dehydropantoate 2-reductase: panE (OAG1_32130).
Step 4: New starting compound: L-Aspartate => beta-Alanine. L-Aspartate <=> beta-Alanine + CO2 (R00489, EC 4.1.1.11). Catalysed by aspartate 1-decarboxylase: panD (OAG1_06090).
Step 5: (R)-Pantoate + beta-Alanine => Pantothenate. ATP + (R)-Pantoate + beta-Alanine <=> AMP + Diphosphate + Pantothenate (R02473, EC 6.3.2.1). Catalysed by pantoate--beta-alanine ligase: panC (OAG1_06100).

[Reaction sequence 2]
Step 1: Pantothenate => D-4'-Phosphopantothenate. ATP + Pantothenate <=> ADP + D-4'-Phosphopantothenate (R03018, EC 2.7.1.33). Catalysed by type I pantothenate kinase: coaA (OAG1_36590).
Step 2: D-4'-Phosphopantothenate => (R)-4'-Phosphopantothenoyl-L-cysteine. CTP + D-4'-Phosphopantothenate + L-Cysteine <=> CMP + Diphosphate + (R)-4'-Phosphopantothenoyl-L-cysteine (R04231, EC 6.3.2.5). Catalysed by phosphopantothenoylcysteine decarboxylase / phosphopantothenate---cysteine ligase: coaBC (OAG1_40860).
Step 3: (R)-4'-Phosphopantothenoyl-L-cysteine => Pantetheine 4'-phosphate. (R)-4'-Phosphopantothenoyl-L-cysteine <=> Pantetheine 4'-phosphate + CO2 (R03269, EC 4.1.1.36). Catalysed by phosphopantothenoylcysteine decarboxylase / phosphopantothenate---cysteine ligase: coaBC.
Step 4: Pantetheine 4'-phosphate <=> Dephospho-CoA. ATP + Pantetheine 4'-phosphate <=> Diphosphate + Dephospho-CoA (R03035, EC 2.7.7.3). Catalysed by pantetheine-phosphate adenylyltransferase: coaD (OAG1_40800).
Step 5: Dephospho-CoA => CoA. ATP + Dephospho-CoA <=> ADP + CoA (R00130, EC 2.7.1.24). Catalysed by dephospho-CoA kinase: coaE (OAG1_35110).

[Reaction sequence 3]
Step 1: Uracil <=> 5,6-Dihydrouracil. 5,6-Dihydrouracil + NAD+ <=> Uracil + NADH + H+ (R00977, EC 1.3.1.1). Catalysed by dihydropyrimidine dehydrogenase (NAD+) subunit PreT: OAG1_07820; dihydropyrimidine dehydrogenase (NAD+) subunit PreA: OAG1_07830.
Step 2: 5,6-Dihydrouracil => 3-Ureidopropionate. 5,6-Dihydrouracil + H2O <=> 3-Ureidopropionate (R02269, EC 3.5.2.2). Catalysed by dihydropyrimidinase: dht (OAG1_07790).
Step 3: 3-Ureidopropionate => beta-Alanine. 3-Ureidopropionate + H2O <=> beta-Alanine + CO2 + Ammonia (R00905, EC 3.5.1.6). Catalysed by beta-ureidopropionase / N-carbamoyl-L-amino-acid hydrolase: OAG1_07800.
Step 4: New starting compound: Thymine => (R)-5,6-Dihydrothymine. (R)-5,6-Dihydrothymine + NAD+ <=> Thymine + NADH + H+ (R11026, EC 1.3.1.1). Catalysed by dihydropyrimidine dehydrogenase (NAD+) subunit PreT: OAG1_07820; dihydropyrimidine dehydrogenase (NAD+) subunit PreA: OAG1_07830.
Step 5: (R)-5,6-Dihydrothymine => (R)-3-Ureidoisobutyrate. (R)-5,6-Dihydrothymine + H2O <=> (R)-3-Ureidoisobutyrate (R03055, EC 3.5.2.2). Catalysed by dihydropyrimidinase: dht.
Step 6: (R)-3-Ureidoisobutyrate => (R)-3-Amino-2-methylpropanoate. (R)-3-Ureidoisobutyrate + H2O <=> (R)-3-Amino-2-methylpropanoate + CO2 + Ammonia (R04666, EC 3.5.1.6). Catalysed by beta-ureidopropionase / N-carbamoyl-L-amino-acid hydrolase: OAG1_07800.

[Further reactions]
* Pantetheine 4'-phosphate <=> Dephospho-CoA. Dephospho-CoA + H2O <=> Pantetheine 4'-phosphate + AMP (R03036, EC 3.6.1.9). Catalysed by nucleoside triphosphate diphosphatase: mazG (OAG1_12810).
* CoA + Apo-[acyl-carrier protein] => Acyl-carrier protein + Adenosine 3',5'-bisphosphate. CoA + Apo-[acyl-carrier protein] <=> Adenosine 3',5'-bisphosphate + Acyl-carrier protein (R01625, EC 2.7.8.7). Catalysed by holo-[acyl-carrier protein] synthase: acpS (OAG1_12750).
* Acyl-carrier protein => Pantetheine 4'-phosphate + Apo-[acyl-carrier protein]. Acyl-carrier protein + H2O <=> Pantetheine 4'-phosphate + Apo-[acyl-carrier protein] (R01623, EC 3.1.4.14). Catalysed by acyl carrier protein phosphodiesterase: OAG1_14770.
* Pyruvate => (S)-2-Acetolactate. (S)-2-Acetolactate + CO2 <=> 2 Pyruvate (R00226, EC 2.2.1.6). Catalysed by acetolactate synthase I/II/III large subunit: ilvB-1 (OAG1_35970), ilvB-2 (OAG1_37630); acetolactate synthase I/III small subunit: ilvH (OAG1_35960); acetolactate synthase II small subunit: ilvM (OAG1_37640).
* (S)-2-Acetolactate => (R)-2,3-Dihydroxy-3-methylbutanoate. (R)-2,3-Dihydroxy-3-methylbutanoate + NADP+ <=> (S)-2-Acetolactate + NADPH + H+ (R04439, EC 1.1.1.86). Catalysed by ketol-acid reductoisomerase: ilvC (OAG1_38250).
* (R)-2,3-Dihydroxy-3-methylbutanoate => 3-Methyl-2-oxobutanoic acid. (R)-2,3-Dihydroxy-3-methylbutanoate <=> 3-Methyl-2-oxobutanoic acid + H2O (R04441, EC 4.2.1.9). Catalysed by dihydroxy-acid dehydratase: ilvD (OAG1_37650).
* Pantetheine => Pantetheine 4'-phosphate. ATP + Pantetheine <=> ADP + Pantetheine 4'-phosphate (R02971, EC 2.7.1.33). Catalysed by type I pantothenate kinase: coaA.
* N-((R)-Pantothenoyl)-L-cysteine => (R)-4'-Phosphopantothenoyl-L-cysteine. ATP + N-((R)-Pantothenoyl)-L-cysteine <=> ADP + (R)-4'-Phosphopantothenoyl-L-cysteine (R04391, EC 2.7.1.33). Catalysed by type I pantothenate kinase: coaA.

Name of this pathway: Pantothenate and CoA biosynthesis - Agarivorans sp. OAG1
KEGG pathway agar00770
Class: Metabolism > Metabolism of cofactors and vitamins

[Modules complete in this genome]
* Valine/isoleucine biosynthesis, pyruvate => valine / 2-oxobutanoate => isoleucine (M00019)
* Pyrimidine degradation, uracil => beta-alanine, thymine => 3-aminoisobutanoate (M00046)
* Pantothenate biosynthesis, valine/L-aspartate => pantothenate (M00119)
* Coenzyme A biosynthesis, pantothenate => CoA (M00120)
